DTTP biosynthesis in Conservatibacter flavescens

Class: Pyrimidine metabolism. Proteins placed by automatic annotation (unreviewed entries).

Member: thymidylate synthase (EC 2.1.1.45). Genes: thyA (CVP05_07055, A0A2M8S2B7)
  dUMP + (6R)-5,10-methylene-5,6,7,8-tetrahydrofolate = 7,8-dihydrofolate + dTMP [RHEA:12104]
